One subsystem of EMBL GEMs Leptospira broomii serovar Hurstbridge str 5399, a genome-scale metabolic model of Leptospira broomii serovar Hurstbridge str 5399: 79 reactions and 23 genes.
The model file names no subsystems; reactions are grouped by the subsystem or pathway that their identifiers have in BiGG, VMH, KEGG or MetaCyc, so a group may be only a fragment of its pathway.

- H+ [periplasm] + 3,4-Dihydroxybenzoate [periplasm] ⇌ H+ [cytosol] + 3,4-Dihydroxybenzoate [cytosol]. 3,4DHBZ1t LPAREN pp RPAREN, encoded by WP_010568823.1.
- Acetate [periplasm] + Sodium [periplasm] ⇌ Acetate [cytosol] + Sodium [cytosol]. Na+/Acetate symport (periplasm), encoded by WP_010568886.1.
- ATP [cytosol] + H2O [cytosol] + D-Alanyl-D-alanine [periplasm] → ADP [cytosol] + D-Alanyl-D-alanine [cytosol] + H+ [cytosol] + Phosphate [cytosol]. D-alanyl-D-alanine (DalaDala) transport via ABC system (periplasm), no gene assigned.
- Arsenite [cytosol] + Sodium [periplasm] → Sodium [cytosol] + Arsenite [periplasm]. Arsenite transporter via sodium antiport (periplasm), encoded by WP_010568730.1.
- L-Aspartate [periplasm] + H+ [periplasm] → L-Aspartate [cytosol] + H+ [cytosol]. L-aspartate transport in via proton symport (periplasm), encoded by WP_010571471.1.
- H+ [periplasm] + Benzoate [periplasm] → H+ [cytosol] + Benzoate [cytosol]. Benzoate transport in via proton symport (periplasm), encoded by WP_010568823.1.
- CO2 [periplasm] ⇌ CO2 [cytosol]. CO2 transporter via diffusion (periplasm), spontaneous (no gene).
- ATP [cytosol] + H2O [cytosol] + Chromate [periplasm] → ADP [cytosol] + H+ [cytosol] + Phosphate [cytosol] + Chromate [cytosol]. Chromate transport via ABC system (periplasm), encoded by WP_010570420.1 and WP_010570421.1 and WP_010570422.1 and WP_051184895.1.
- Ethanol [periplasm] ⇌ Ethanol [cytosol]. Ethanol reversible transport via diffusion (periplasm), spontaneous (no gene).
- ATP [cytosol] + CoA [cytosol] + H+ [periplasm] + Isobutyrate [periplasm] → AMP [cytosol] + H+ [cytosol] + Diphosphate [cytosol] + Isobutyryl-CoA [cytosol]. Fatty-acid--CoA ligase (isobutanoate transport via vectoral Co-A coupling), no gene assigned.
- GTP [cytosol] + H2O [cytosol] + Fe2+ [periplasm] → Fe2+ [cytosol] + GDP [cytosol] + H+ [cytosol] + Phosphate [cytosol]. Iron (II) transport via ABC system (GTP) (periplasm), encoded by WP_010569653.1.
- GTP [cytosol] + H2O [cytosol] + Fe3+ [periplasm] → Fe3+ [cytosol] + GDP [cytosol] + H+ [cytosol] + Phosphate [cytosol]. Iron (III) transport via ABC system (GTP) (periplasm), encoded by WP_010569653.1.
- Enterochelin [cytosol] + H+ [periplasm] → H+ [cytosol] + Enterochelin [periplasm]. Enterochelin transport (secretion), encoded by WP_020986953.1.
- ATP [cytosol] + H2O [cytosol] + Sn-Glycero-3-phosphoethanolamine [periplasm] → ADP [cytosol] + Sn-Glycero-3-phosphoethanolamine [cytosol] + H+ [cytosol] + Phosphate [cytosol]. Sn-glycerol-3-phosphoethanolamine transport via ABC system (periplasm), no gene assigned.
- ATP [cytosol] + H2O [cytosol] + Glycerophosphoglycerol [periplasm] → ADP [cytosol] + Glycerophosphoglycerol [cytosol] + H+ [cytosol] + Phosphate [cytosol]. Sn-glycerol-3-phosphoglycerol transport via ABC system (periplasm), no gene assigned.
- D-Galacturonate [periplasm] + H+ [periplasm] ⇌ D-Galacturonate [cytosol] + H+ [cytosol]. D-galacturonate transport via proton symport, reversible (periplasm), encoded by WP_010570842.1.
- D-Glucose [periplasm] + H+ [periplasm] → D-Glucose [cytosol] + H+ [cytosol]. D-glucose transport in via proton symport (periplasm), encoded by WP_010568567.1.
- D-Glucuronate [periplasm] + H+ [periplasm] ⇌ D-Glucuronate [cytosol] + H+ [cytosol]. D-glucuronate transport via proton symport, reversible (periplasm), encoded by WP_010570842.1.
- L-Glutamate [periplasm] + H+ [periplasm] ⇌ L-Glutamate [cytosol] + H+ [cytosol]. L-glutamate transport via proton symport, reversible (periplasm), encoded by WP_010571471.1.
- ATP [cytosol] + H2O [cytosol] + Glycerol 3-phosphate [periplasm] → ADP [cytosol] + Glycerol 3-phosphate [cytosol] + H+ [cytosol] + Phosphate [cytosol]. Sn-Glycerol 3-phosphate transport via ABC system (periplasm) (EC 3.6.3.20), no gene assigned.
- Glycolate [periplasm] + H+ [periplasm] ⇌ Glycolate [cytosol] + H+ [cytosol]. Glycolate transport via proton symport, reversible (periplasm), no gene assigned.
- Glycolate [periplasm] + Sodium [periplasm] → Glycolate [cytosol] + Sodium [cytosol]. Glycolate transport via sodium symport (periplasm), encoded by WP_010568886.1.
- Glycerol [cytosol] ⇌ Glycerol [periplasm]. Glycerol transport via channel (periplasm), spontaneous (no gene).
- ATP [cytosol] + Reduced glutathione [cytosol] + H2O [cytosol] → ADP [cytosol] + H+ [cytosol] + Phosphate [cytosol] + Reduced glutathione [periplasm]. Glutathione export via ABC system (cytoplasm to periplasm), no gene assigned.
- Guanine [periplasm] ⇌ Guanine [cytosol]. Guanine transport via diffusion (periplasm), no gene assigned.
- H2O [periplasm] ⇌ H2O [cytosol]. H2O transport via diffusion (periplasm), spontaneous (no gene).
- H+ [periplasm] + Hexanoate (n-C6:0) [periplasm] ⇌ H+ [cytosol] + Hexanoate (n-C6:0) [cytosol]. Hexanoate transport via proton symport, reversible (periplasm), no gene assigned.
- ATP [cytosol] + H2O [cytosol] + KDO(2)-lipid IV(A) [cytosol] → ADP [cytosol] + H+ [cytosol] + Phosphate [cytosol] + KDO(2)-lipid IV(A) [periplasm]. KDO(2)-lipid IV A transport via ABC system (periplasm), encoded by WP_010571857.1.
- Methanol [periplasm] ⇌ Methanol [cytosol]. Methanol reversible transport via diffusion (periplasm), spontaneous (no gene).
- ATP [cytosol] + H2O [cytosol] + Nitrate [periplasm] → ADP [cytosol] + H+ [cytosol] + Nitrate [cytosol] + Phosphate [cytosol]. Nitrate transport via ABC system (periplasm) (EC 3.6.3.26), encoded by WP_010568304.1 and WP_010568306.1.
- Formate [cytosol] + Oxalate [periplasm] ⇌ Oxalate [cytosol] + Formate [periplasm]. Oxalate:Formate antiporter (periplasm), no gene assigned.
- ATP [cytosol] + H2O [cytosol] + 1,2-didodecanoyl-sn-glycerol 3-phosphate [cytosol] → ADP [cytosol] + H+ [cytosol] + Phosphate [cytosol] + 1,2-didodecanoyl-sn-glycerol 3-phosphate [periplasm]. Phosphatidate transport via ABC system (n-C12:0, periplasm), encoded by WP_010571857.1.
- ATP [cytosol] + H2O [cytosol] + 1,2-ditetradecanoyl-sn-glycerol 3-phosphate [cytosol] → ADP [cytosol] + H+ [cytosol] + Phosphate [cytosol] + 1,2-ditetradecanoyl-sn-glycerol 3-phosphate [periplasm]. Phosphatidate transport via ABC system (n-C14:0, periplasm), encoded by WP_010571857.1.
- ATP [cytosol] + H2O [cytosol] + 1,2-ditetradec-7-enoyl-sn-glycerol 3-phosphate [cytosol] → ADP [cytosol] + H+ [cytosol] + Phosphate [cytosol] + 1,2-ditetradec-7-enoyl-sn-glycerol 3-phosphate [periplasm]. Phosphatidate transport via ABC system (n-C14:1, periplasm), encoded by WP_010571857.1.
- ATP [cytosol] + H2O [cytosol] + 1,2-dihexadecanoyl-sn-glycerol 3-phosphate [cytosol] → ADP [cytosol] + H+ [cytosol] + Phosphate [cytosol] + 1,2-dihexadecanoyl-sn-glycerol 3-phosphate [periplasm]. Phosphatidate transport via ABC system (n-C16:0, periplasm), encoded by WP_010571857.1.
- ATP [cytosol] + H2O [cytosol] + 1,2-dihexadec-9-enoyl-sn-glycerol 3-phosphate [cytosol] → ADP [cytosol] + H+ [cytosol] + Phosphate [cytosol] + 1,2-dihexadec-9-enoyl-sn-glycerol 3-phosphate [periplasm]. Phosphatidate transport via ABC system (n-C16:1, periplasm), encoded by WP_010571857.1.
- ATP [cytosol] + H2O [cytosol] + 1,2-dioctadecanoyl-sn-glycerol 3-phosphate [cytosol] → ADP [cytosol] + H+ [cytosol] + Phosphate [cytosol] + 1,2-dioctadecanoyl-sn-glycerol 3-phosphate [periplasm]. Phosphatidate transport via ABC system (n-C18:0, periplasm), encoded by WP_010571857.1.
- ATP [cytosol] + H2O [cytosol] + 1,2-dioctadec-11-enoyl-sn-glycerol 3-phosphate [cytosol] → ADP [cytosol] + H+ [cytosol] + Phosphate [cytosol] + 1,2-dioctadec-11-enoyl-sn-glycerol 3-phosphate [periplasm]. Phosphatidate transport via ABC system (n-C18:1, periplasm), encoded by WP_010571857.1.
- Sodium [periplasm] + Phenylacetic acid [periplasm] ⇌ Sodium [cytosol] + Phenylacetic acid [cytosol]. Phenylacetic acid transport via sodium symport MSF, encoded by WP_010568886.1.
- ATP [cytosol] + H2O [cytosol] + Phosphatidylethanolamine (didodecanoyl, n-C12:0) [cytosol] → ADP [cytosol] + H+ [cytosol] + Phosphate [cytosol] + Phosphatidylethanolamine (didodecanoyl, n-C12:0) [periplasm]. Phosphatidylethanolamine transport via ABC system (n-C12:0, periplasm), encoded by WP_010571785.1 or WP_010571857.1.
- ATP [cytosol] + H2O [cytosol] + Phosphatidylethanolamine (ditetradecanoyl, n-C14:0) [cytosol] → ADP [cytosol] + H+ [cytosol] + Phosphate [cytosol] + Phosphatidylethanolamine (ditetradecanoyl, n-C14:0) [periplasm]. Phosphatidylethanolamine transport via ABC system (n-C14:0, periplasm), encoded by WP_010571857.1.
- ATP [cytosol] + H2O [cytosol] + Phosphatidylethanolamine (ditetradec-7-enoyl, n-C14:1) [cytosol] → ADP [cytosol] + H+ [cytosol] + Phosphate [cytosol] + Phosphatidylethanolamine (ditetradec-7-enoyl, n-C14:1) [periplasm]. Phosphatidylethanolamine transport via ABC system (n-C14:1, periplasm), encoded by WP_010571857.1.
- ATP [cytosol] + H2O [cytosol] + Phosphatidylethanolamine (dihexadecanoyl, n-C16:0) [cytosol] → ADP [cytosol] + H+ [cytosol] + Phosphate [cytosol] + Phosphatidylethanolamine (dihexadecanoyl, n-C16:0) [periplasm]. Phosphatidylethanolamine transport via ABC system (n-C16:0, periplasm), encoded by WP_010571785.1 or WP_010571857.1.
- ATP [cytosol] + H2O [cytosol] + Phosphatidylethanolamine (dihexadec-9enoyl, n-C16:1) [cytosol] → ADP [cytosol] + H+ [cytosol] + Phosphate [cytosol] + Phosphatidylethanolamine (dihexadec-9enoyl, n-C16:1) [periplasm]. Phosphatidylethanolamine transport via ABC system (n-C16:1, periplasm), encoded by WP_010571785.1 or WP_010571857.1.
- ATP [cytosol] + H2O [cytosol] + Phosphatidylethanolamine (dioctadecanoyl, n-C18:0) [cytosol] → ADP [cytosol] + H+ [cytosol] + Phosphate [cytosol] + Phosphatidylethanolamine (dioctadecanoyl, n-C18:0) [periplasm]. Phosphatidylethanolamine transport via ABC system (n-C18:0, periplasm), encoded by WP_010571785.1 or WP_010571857.1.
- ATP [cytosol] + H2O [cytosol] + Phosphatidylethanolamine (dioctadec-11-enoyl, n-C18:1) [cytosol] → ADP [cytosol] + H+ [cytosol] + Phosphate [cytosol] + Phosphatidylethanolamine (dioctadec-11-enoyl, n-C18:1) [periplasm]. Phosphatidylethanolamine transport via ABC system (n-C18:1, periplasm), encoded by WP_010571785.1 or WP_010571857.1.
- ATP [cytosol] + H2O [cytosol] + Phosphatidylglycerol (didodecanoyl, n-C12:0) [cytosol] → ADP [cytosol] + H+ [cytosol] + Phosphate [cytosol] + Phosphatidylglycerol (didodecanoyl, n-C12:0) [periplasm]. Phosphatidylglycerol transport via ABC system (n-C12:0, periplasm), encoded by WP_010571857.1.
- ATP [cytosol] + H2O [cytosol] + Phosphatidylglycerol (ditetradecanoyl, n-C14:0) [cytosol] → ADP [cytosol] + H+ [cytosol] + Phosphate [cytosol] + Phosphatidylglycerol (ditetradecanoyl, n-C14:0) [periplasm]. Phosphatidylglycerol transport via ABC system (n-C14:0, periplasm), encoded by WP_010571857.1.
- ATP [cytosol] + H2O [cytosol] + Phosphatidylglycerol (ditetradec-7-enoyl, n-C14:1) [cytosol] → ADP [cytosol] + H+ [cytosol] + Phosphate [cytosol] + Phosphatidylglycerol (ditetradec-7-enoyl, n-C14:1) [periplasm]. Phosphatidylglycerol transport via ABC system (n-C14:1, periplasm), encoded by WP_010571857.1.
- ATP [cytosol] + H2O [cytosol] + Phosphatidylglycerol (dihexadecanoyl, n-C16:0) [cytosol] → ADP [cytosol] + H+ [cytosol] + Phosphate [cytosol] + Phosphatidylglycerol (dihexadecanoyl, n-C16:0) [periplasm]. Phosphatidylglycerol transport via ABC system (n-C16:0, periplasm), encoded by WP_010571857.1.
- ATP [cytosol] + H2O [cytosol] + Phosphatidylglycerol (dihexadec-9-enoyl, n-C16:1) [cytosol] → ADP [cytosol] + H+ [cytosol] + Phosphate [cytosol] + Phosphatidylglycerol (dihexadec-9-enoyl, n-C16:1) [periplasm]. Phosphatidylglycerol transport via ABC system (n-C16:1, periplasm), encoded by WP_010571857.1.
- ATP [cytosol] + H2O [cytosol] + Phosphatidylglycerol (dioctadecanoyl, n-C18:0) [cytosol] → ADP [cytosol] + H+ [cytosol] + Phosphate [cytosol] + Phosphatidylglycerol (dioctadecanoyl, n-C18:0) [periplasm]. Phosphatidylglycerol transport via ABC system (n-C18:0, periplasm), encoded by WP_010571857.1.
- ATP [cytosol] + H2O [cytosol] + Phosphatidylglycerol (dioctadec-11-enoyl, n-C18:1) [cytosol] → ADP [cytosol] + H+ [cytosol] + Phosphate [cytosol] + Phosphatidylglycerol (dioctadec-11-enoyl, n-C18:1) [periplasm]. Phosphatidylglycerol transport via ABC system (n-C18:1, periplasm), encoded by WP_010571857.1.
- ATP [cytosol] + H2O [cytosol] + Phosphatidylglycerophosphate (didodecanoyl, n-C12:0) [cytosol] → ADP [cytosol] + H+ [cytosol] + Phosphate [cytosol] + Phosphatidylglycerophosphate (didodecanoyl, n-C12:0) [periplasm]. Phosphatidylglycerophosphate transport via ABC system (n-C12:0, periplasm), encoded by WP_010571785.1 or WP_010571857.1.
- ATP [cytosol] + H2O [cytosol] + Phosphatidylglycerophosphate (ditetradecanoyl, n-C14:0) [cytosol] → ADP [cytosol] + H+ [cytosol] + Phosphate [cytosol] + Phosphatidylglycerophosphate (ditetradecanoyl, n-C14:0) [periplasm]. Phosphatidylglycerophosphate transport via ABC system (n-C14:0, periplasm), encoded by WP_010571857.1.
- ATP [cytosol] + H2O [cytosol] + Phosphatidylglycerophosphate (ditetradec-7-enoyl, n-C14:1) [cytosol] → ADP [cytosol] + H+ [cytosol] + Phosphate [cytosol] + Phosphatidylglycerophosphate (ditetradec-7-enoyl, n-C14:1) [periplasm]. Phosphatidylglycerophosphate transport via ABC system (n-C14:1, periplasm), encoded by WP_010571857.1.
- ATP [cytosol] + H2O [cytosol] + Phosphatidylglycerophosphate (dihexadecanoyl, n-C16:0) [cytosol] → ADP [cytosol] + H+ [cytosol] + Phosphate [cytosol] + Phosphatidylglycerophosphate (dihexadecanoyl, n-C16:0) [periplasm]. Phosphatidylglycerophosphate transport via ABC system (n-C16:0, periplasm), encoded by WP_010571785.1 or WP_010571857.1.
- ATP [cytosol] + H2O [cytosol] + Phosphatidylglycerophosphate (dihexadec-9-enoyl, n-C16:1) [cytosol] → ADP [cytosol] + H+ [cytosol] + Phosphate [cytosol] + Phosphatidylglycerophosphate (dihexadec-9-enoyl, n-C16:1) [periplasm]. Phosphatidylglycerophosphate transport via ABC system (n-C16:1, periplasm), encoded by WP_010571785.1 or WP_010571857.1.
- ATP [cytosol] + H2O [cytosol] + Phosphatidylglycerophosphate (dioctadecanoyl, n-C18:0) [cytosol] → ADP [cytosol] + H+ [cytosol] + Phosphate [cytosol] + Phosphatidylglycerophosphate (dioctadecanoyl, n-C18:0) [periplasm]. Phosphatidylglycerophosphate transport via ABC system (n-C18:0, periplasm), encoded by WP_010571785.1 or WP_010571857.1.
- ATP [cytosol] + H2O [cytosol] + Phosphatidylglycerophosphate (dioctadec-11-enoyl, n-C18:1) [cytosol] → ADP [cytosol] + H+ [cytosol] + Phosphate [cytosol] + Phosphatidylglycerophosphate (dioctadec-11-enoyl, n-C18:1) [periplasm]. Phosphatidylglycerophosphate transport via ABC system (n-C18:1, periplasm), encoded by WP_010571785.1 or WP_010571857.1.
- Sodium [periplasm] + Propionate (n-C3:0) [periplasm] → Sodium [cytosol] + Propionate (n-C3:0) [cytosol]. Na+/Propionate symporter (periplasm), no gene assigned.
- Sodium [periplasm] + L-Proline [periplasm] → Sodium [cytosol] + L-Proline [cytosol]. Na+/Proline-L symporter (periplasm), encoded by WP_040911934.1.
- ATP [cytosol] + H2O [cytosol] + Putrescine [periplasm] → ADP [cytosol] + H+ [cytosol] + Phosphate [cytosol] + Putrescine [cytosol]. Putrescine transport via ABC system (periplasm) (EC 3.6.3.31), encoded by WP_010568847.1.
- ATP [cytosol] + H2O [cytosol] + Sulfite [periplasm] → ADP [cytosol] + H+ [cytosol] + Phosphate [cytosol] + Sulfite [cytosol]. Sulfite transport via ABC system (periplasm), encoded by WP_010570420.1 and WP_010570421.1 and WP_010570422.1 and WP_051184895.1.
- D-tartrate [periplasm] ⇌ D-tartrate [cytosol]. D Tartrate facilitated transport periplasm, no gene assigned.
- ATP [cytosol] + H2O [cytosol] + Taurine [periplasm] → ADP [cytosol] + H+ [cytosol] + Phosphate [cytosol] + Taurine [cytosol]. Taurine transport via ABC system (periplasm) (EC 3.6.3.36), no gene assigned.
- H+ [periplasm] + 4-Hydroxybenzoate [periplasm] ⇌ 4-Hydroxybenzoate [cytosol] + H+ [cytosol]. UHBZ1t LPAREN pp RPAREN, encoded by WP_010568823.1.
- L-Arabinose [periplasm] + H+ [periplasm] ⇌ L-Arabinose [cytosol] + H+ [cytosol]. L-arabinose transport via proton symport (periplasm), encoded by WP_010568567.1.
- L-Arabinose [cytosol] + H+ [periplasm] → H+ [cytosol] + L-Arabinose [periplasm]. L-arabinose transport via proton antiport (periplasm), encoded by WP_010569074.1.
- H+ [periplasm] + Arsenate [periplasm] ⇌ Arsenate [cytosol] + H+ [cytosol]. Arsenate reversible transport via symport (periplasm), no gene assigned.
- Arsenate [cytosol] + Sodium [periplasm] → Sodium [cytosol] + Arsenate [periplasm]. Arsenate transporter via sodium antiport (periplasm), encoded by WP_010568730.1.
- H+ [periplasm] + D Arabinose [periplasm] → H+ [cytosol] + D Arabinose [cytosol]. D-arabinose transport via proton symport (periplasm), encoded by WP_010568567.1.
- H+ [periplasm] + D Arabinose [cytosol] → H+ [cytosol] + D Arabinose [periplasm]. D-arabinose transport via proton antiport (periplasm), encoded by WP_010569074.1.
- ATP [cytosol] + H2O [cytosol] + Potassium [periplasm] → ADP [cytosol] + Potassium [cytosol] + Phosphate [cytosol] + H+ [periplasm]. H+/K+ gastric/non-gastric P-ATPase and ABC ATPase (periplasm) (EC 3.6.3.12), encoded by WP_010570252.1 and WP_010570253.1 and WP_010570254.1.
- Potassium [cytosol] + Ammonium [periplasm] → Ammonium [cytosol] + Potassium [periplasm]. Ammonium transport out via K+ antiport (periplasm), encoded by WP_010571061.1.
- Lactose [cytosol] + H+ [periplasm] → H+ [cytosol] + Lactose [periplasm]. Lactose transport via proton aniport (periplasm), encoded by WP_010569074.1.
- H+ [periplasm] + Lactose [periplasm] ⇌ H+ [cytosol] + Lactose [cytosol]. Lactose transport via proton symport (periplasm), no gene assigned.
- H+ [periplasm] + Melibiose [periplasm] → H+ [cytosol] + Melibiose [cytosol]. Melibiose transport in via symport (periplasm), no gene assigned.
- Melibiose [cytosol] + H+ [periplasm] → H+ [cytosol] + Melibiose [periplasm]. Melibiose transport in via antiport (periplasm), encoded by WP_010569074.1.

Subsystem: Transport, Inner Membrane